# beta-Alanine metabolism - Vescimonas coprocola
KEGG pathway vcop00410
Organism: Vescimonas coprocola (Prokaryotes > Bacteria > Clostridia > Vescimonas)
Genes are placed on KEGG's reference pathway by orthology. The organism may not use every step.
Class: Metabolism > Metabolism of other amino acids

## Reactions
* Propanoyl-CoA <=> Propenoyl-CoA. Electron-transferring flavoprotein + Propanoyl-CoA <=> Reduced electron-transferring flavoprotein + Propenoyl-CoA (R04432, EC 1.3.8.1). Catalysed by butyryl-CoA dehydrogenase: bcd2 (MM50RIKEN_11950).
* 5,6-Dihydrouracil <=> 3-Ureidopropionate. 5,6-Dihydrouracil + H2O <=> 3-Ureidopropionate (R02269, EC 3.5.2.2). Catalysed by dihydropyrimidinase: MM50RIKEN_05530.
